L-isoleucine biosynthesis in Diacronema lutheri

Class: Amino-acid biosynthesis. Proteins placed by automatic annotation (unreviewed entries).

Sub-pathway: 2-oxobutanoate from L-threonine
Step 1 of 1: threonine ammonia-lyase (EC 4.3.1.19). Genes: KFE25_006526 (A0A8J5X2A0), KFE25_013575 (A0A8J5XU17)
  L-threonine = 2-oxobutanoate + NH4(+) [RHEA:22108]

Sub-pathway: L-isoleucine from 2-oxobutanoate
Step 1 of 4: acetolactate synthase (EC 2.2.1.6). Genes: KFE25_003444 (A0A8J5X9P6), KFE25_012204 (A0A8J6C707), KFE25_011516 (A0A8J6C8M9)
  2 pyruvate + H(+) = (2S)-2-acetolactate + CO2 [RHEA:25249]
Step 3 of 4: dihydroxy-acid dehydratase (EC 4.2.1.9). Genes: KFE25_001607 (A0A7R9UY10)
  (2R)-2,3-dihydroxy-3-methylbutanoate = 3-methyl-2-oxobutanoate + H2O [RHEA:24809]
  (2R,3R)-2,3-dihydroxy-3-methylpentanoate = (S)-3-methyl-2-oxopentanoate + H2O [RHEA:27694]

Not placed at a step:
Other members. Genes: KFE25_010085 (A0A8J5XMU4), KFE25_011639 (A0A8J6C6S8)
